L-threonine biosynthesis in Natronospirillum operosum

Class: Amino-acid biosynthesis. Proteins placed by automatic annotation (unreviewed entries).

Sub-pathway: L-threonine from L-aspartate
Step 1 of 5: aspartate kinase (EC 2.7.2.4). Genes: E4656_01625 (A0A4Z0WBH9)
  L-aspartate + ATP = 4-phospho-L-aspartate + ADP [RHEA:23776]
Step 2 of 5: aspartate-semialdehyde dehydrogenase (EC 1.2.1.11). Genes: asd (E4656_02875, A0A4Z0WIV0)
  L-aspartate 4-semialdehyde + phosphate + NADP(+) = 4-phospho-L-aspartate + NADPH + H(+) [RHEA:24284]
Step 3 of 5: homoserine dehydrogenase (EC 1.1.1.3). Genes: E4656_05530 (A0A4Z0WCE0)
  L-homoserine + NAD(+) = L-aspartate 4-semialdehyde + NADH + H(+) [RHEA:15757]
Step 4 of 5: homoserine kinase (EC 2.7.1.39). Genes: thrB (E4656_16080, A0A4Z0WBL5)
  L-homoserine + ATP = O-phospho-L-homoserine + ADP + H(+) [RHEA:13985]
Step 5 of 5: threonine synthase (EC 4.2.3.1). Genes: E4656_05525 (A0A4Z0WK87)
  O-phospho-L-homoserine + H2O = L-threonine + phosphate [RHEA:10840]
